C19orf44
Organism: Homo sapiens
Evidence: text mining, prediction, high-throughput screens or automatic expansion of pathway diagrams; not curated as such by hand
Identifier: Q9H6X5
Protein name: Uncharacterized protein C19orf44

Text-mined or predicted regulation:
Transcription factors without a cited paper, each regulates transcription of C19orf44: CTCF, EGR1, MITF [PAZAR, DoRothEA confidence D]; FOXJ2, THAP11 [ReMap, DoRothEA confidence D]; SIX5 [ENCODE-proximal]